5-phospho-alpha-D-ribose 1-diphosphate biosynthesis in Acetomicrobium mobile DSM 13181

Class: Metabolic intermediate biosynthesis. Proteins placed by automatic annotation (unreviewed entries).

Sub-pathway: 5-phospho-alpha-D-ribose 1-diphosphate from D-ribose 5-phosphate (route I)
Step 1 of 1: ribose-phosphate diphosphokinase (EC 2.7.6.1). Genes: prs (Anamo_0675, I4BVL6)
  D-ribose 5-phosphate + ATP = 5-phospho-alpha-D-ribose 1-diphosphate + AMP + H(+) [RHEA:15609]

Not placed at a step:
Member: phosphopentomutase (EC 5.4.2.7). Genes: deoB (Anamo_0793, I4BVX7)
  alpha-D-ribose 1-phosphate = D-ribose 5-phosphate [RHEA:18793]
  2-deoxy-alpha-D-ribose 1-phosphate = 2-deoxy-D-ribose 5-phosphate [RHEA:27658]
